Organism: Mus musculus
Source: Rat Genome Database Pathway Ontology annotations
Evidence codes: IEA electronic annotation

Genes annotated directly: IEA from KEGG (179):
Bid, Il10rb, Jak2, Chp2, Cd209g, Akt1, Rfxank, Fcer1g, Ppp3r1, Cebpg, Ltbr, Traf6, Cd209e, Bcl2, Tnf, Cd74, Ifna14, Card9, Ctss, Atp6v0a4, Mapk3, Ifna4, Pla2r1, Itgax, Ppp3r2,
Ifna7, Src, Irak4, Lamp1, Cebpb, Camk2g, Calml3, Nfya, H2-Ea, Ctsd, Cd209a, Cd209c, Rela, Jak1, Rab5a, Mapk12, Mapk11, Nod2, Stat1, Fcgr2b, Tcirg1, Mapk9, Cycs, Atp6v0a1, Ifna13,
Tnfrsf1a, Sphk1, Fcgr1, H2-DMb1, Nos2, Il12b, Camp, Cyct, Calm2, Ifna6, Rab7, Ifngr2, Mapk14, Cd209f, Myd88, Nfyc, Ifna1, Casp8, Bad, Rhoa, Atp6v0a2, Tradd, Fcgr4, Il1a, Gm12844,
Nfkb1, H2-DMa, Plk3, Mapk1, Akt3, Atp6v0b, Fcgr3, Rfxap, Tlr9, Tgfb2, Hspa9, Il10, Irak2, Tlr4, Tlr2, Ifna15, Lbp, Ifngr1, Lsp1, H2-Aa, Sphk2, Bax, Cd14, Akt2, Camk2b,
Tirap, Arhgef12, Gm10053, Mrc2, Clec4e, Tlr1, H2-DMb2, Mapk10, Tgfb3, Camk2d, Ripk2, Apaf1, Clec7a, Lamp2, Raf1, Atp6v0c, Ifna12, Il12a, Ppp3cb, Tlr6, H2-Ob, Ciita, H2-Oa, H2-Eb1, Malt1,
Rab5c, Mrc1, Vdr, H2-Ab1, Calm3, Cd209d, Fadd, Creb1, Il1b, Coro1a, Ifna11, Atp6ap1, Mapk13, Calm4, Rfx5, Ifng, Il10ra, Casp9, Itgb2, Ep300, Bcl10, Hspd1, Il6, Ifnb1, Ksr1,
Pik3c3, Ifna2, Cd209b, Camk2a, Tgfb1, Calm5, Il18, C3, Crebbp, Calm1, Itgb2l, Atp6v1h, Chp1, Ifna9, Cyp27b1, Ifna5, Rab5b, Casp3, Il23a, Ifnab, Ppp3ca, Eea1, Irak1, Ppp3cc, Itgam,
Mapk8, Nfyb, Atp6v0d2, Atp6v0d1

Pathway: tuberculosis pathway
Mycobacterium tuberculosis is the causative agent of most forms of tuberculosis. Once in the lung, the bacteria interfere with a number of intracellular pathways and processes.
Identifier: PW:0001046
Synonyms: Mycobacterium tuberculosis infection pathway
Parent terms: is a infectious disease pathway
